Transport, Inner Membrane in Endozoicomonas atrinae WP70 (part 1 of 2)
Subsystem of EMBL GEMs Endozoicomonas atrinae WP70, a genome-scale metabolic model of Endozoicomonas atrinae WP70. It holds 159 reactions and 97 genes.
The model file names no subsystems; reactions are grouped by the subsystem or pathway that their identifiers have in BiGG, VMH, KEGG or MetaCyc, so a group may be only a fragment of its pathway.

1. 1,4-alpha-D-glucan transport via ABC system (periplasm) (14GLUCANabcpp)
   ATP [cytosol] + H2O [cytosol] + 1,4-alpha-D-glucan [periplasm] -> 1,4-alpha-D-glucan [cytosol] + ADP [cytosol] + H+ [cytosol] + Phosphate [cytosol]
   Genes: (WP_020581754.1 and WP_066014861.1 and WP_066014862.1 and WP_066015728.1) or (WP_066014861.1 and WP_066014862.1 and WP_066015725.1 and WP_066015728.1)

2. 2,3-diaminopropionate transport in via proton symport (23DAPPAt2pp)
   2,3-diaminopropionate [periplasm] + H+ [periplasm] -> 2,3-diaminopropionate [cytosol] + H+ [cytosol]

3. 2-Acyl-sn-glycero-3-phosphoethanolamine (n-C16:0) transporter via facilitated diffusion (periplasm) (2AGPE160tipp)
   2-Acyl-sn-glycero-3-phosphoethanolamine (n-C16:0) [periplasm] -> 2-Acyl-sn-glycero-3-phosphoethanolamine (n-C16:0) [cytosol]

4. 2-Acyl-sn-glycero-3-phosphoethanolamine (n-C18:0) transporter via facilitated diffusion (periplasm) (2AGPE180tipp)
   2-Acyl-sn-glycero-3-phosphoethanolamine (n-C18:0) [periplasm] -> 2-Acyl-sn-glycero-3-phosphoethanolamine (n-C18:0) [cytosol]

5. 3,4DHBZ1t LPAREN pp RPAREN (3_4DHBZ1t_pp)
   H+ [periplasm] + 3,4-Dihydroxybenzoate [periplasm] <-> H+ [cytosol] + 3,4-Dihydroxybenzoate [cytosol]

6. 3-hydroxypropionate transport via proton symport (periplasm) (3HPPtpp)
   3-Hydroxypropanoate [cytosol] + H+ [cytosol] -> 3-Hydroxypropanoate [periplasm] + H+ [periplasm]

7. H+/Isovalerate symport (periplasm) (3MBt2pp)
   H+ [periplasm] + 3-Methylbutanoic acid [periplasm] -> H+ [cytosol] + 3-Methylbutanoic acid [cytosol]
   Genes: WP_066015849.1

8. Na+/Isovalerate symport (periplasm) (3MBt4pp)
   Sodium [periplasm] + 3-Methylbutanoic acid [periplasm] -> Sodium [cytosol] + 3-Methylbutanoic acid [cytosol]
   Genes: WP_066015849.1

9. 4 hydroxyphenylacetate transport in via proton symport periplasm (4HOXPACt2pp)
   H+ [periplasm] + 4-Hydroxyphenylacetate [periplasm] -> H+ [cytosol] + 4-Hydroxyphenylacetate [cytosol]
   Genes: WP_083232527.1

10. 4-hydroxy-L-threonine transport (4HTHRtrpp)
   H+ [periplasm] + 4-Hydroxy-L-threonine [periplasm] <-> 4-Hydroxy-L-threonine [cytosol] + H+ [cytosol]

11. Acetoacetate transport via proton symport  (periplasm) (ACACt2pp)
   Acetoacetate [periplasm] + H+ [periplasm] <-> Acetoacetate [cytosol] + H+ [cytosol]
   Genes: WP_066015549.1

12. Acetaldehyde reversible transport (periplasm) (ACALDtpp)
   Acetaldehyde [periplasm] <-> Acetaldehyde [cytosol]
   Genes: none (spontaneous)

13. N-Acetyl-D-glucosamine transport via PEP:Pyr PTS  (periplasm) (ACGAptspp)
   Phosphoenolpyruvate [cytosol] + N-Acetyl-D-glucosamine [periplasm] -> N-Acetyl-D-glucosamine 6-phosphate [cytosol] + Pyruvate [cytosol]
   Genes: (WP_066014518.1 and WP_066017238.1 and WP_066017243.1) or (WP_066015267.1 and WP_066016029.1 and WP_066017238.1) or (WP_066015267.1 and WP_066016029.1 and WP_066017238.1 and WP_066017243.1)

14. Pyruvate reversible transport via proton symport (periplasm) (PYRt2rpp)
   H+ [periplasm] + Pyruvate [periplasm] <-> H+ [cytosol] + Pyruvate [cytosol]
   Genes: WP_066015849.1

15. O-Acetyl-L-serine export via facilitated transport (ACSERtpp)
   O-Acetyl-L-serine [cytosol] -> O-Acetyl-L-serine [periplasm]
   Genes: WP_066013279.1

16. Acetate reversible transport via proton symport (periplasm) (ACt2rpp)
   Acetate [periplasm] + H+ [periplasm] <-> Acetate [cytosol] + H+ [cytosol]
   Genes: WP_066015849.1

17. Na+/Acetate symport (periplasm) (ACt4pp)
   Acetate [periplasm] + Sodium [periplasm] <-> Acetate [cytosol] + Sodium [cytosol]
   Genes: WP_066015849.1

18. Adenine transport via proton symport (reversible) (periplasm) (ADEt2rpp)
   Adenine [periplasm] + H+ [periplasm] <-> Adenine [cytosol] + H+ [cytosol]
   Genes: WP_066014095.1 or WP_066017525.1

19. 2-oxoglutarate reversible transport via symport (periplasm) (AKGt2rpp)
   2-Oxoglutarate [periplasm] + H+ [periplasm] <-> 2-Oxoglutarate [cytosol] + H+ [cytosol]
   Genes: WP_083232567.1

20. L-alanine transport in via sodium symport (periplasm) (ALAt4pp)
   L-Alanine [periplasm] + Sodium [periplasm] -> L-Alanine [cytosol] + Sodium [cytosol]
   Genes: WP_066016010.1

21. Allantoin transport in via proton symport (periplasm) (ALLTNt2rpp)
   Allantoin [periplasm] + H+ [periplasm] <-> Allantoin [cytosol] + H+ [cytosol]

22. Arbutin transport via PEP:Pyr PTS (periplasm) (ARBTptspp)
   Phosphoenolpyruvate [cytosol] + Arbutin [periplasm] -> Arbutin 6-phosphate [cytosol] + Pyruvate [cytosol]

23. Arsenite transporter via sodium antiport (periplasm) (ASO3t4pp)
   Arsenite [cytosol] + Sodium [periplasm] -> Sodium [cytosol] + Arsenite [periplasm]
   Genes: WP_066015125.1

24. L-aspartate transport via ABC system (periplasm) (ASPabcpp), EC 3.6.3.21
   ATP [cytosol] + H2O [cytosol] + L-Aspartate [periplasm] -> ADP [cytosol] + L-Aspartate [cytosol] + H+ [cytosol] + Phosphate [cytosol]
   Genes: WP_066014917.1 and WP_066014941.1 and WP_066014942.1 and WP_083232537.1

25. L-asparate transport via proton symport (3 H) (periplasm) (ASPt2_3pp)
   L-Aspartate [periplasm] + 3 H+ [periplasm] -> L-Aspartate [cytosol] + 3 H+ [cytosol]
   Genes: WP_066014457.1 or WP_066016171.1 or WP_066017574.1

26. L-aspartate transport in via proton symport (periplasm) (ASPt2pp)
   L-Aspartate [periplasm] + H+ [periplasm] -> L-Aspartate [cytosol] + H+ [cytosol]
   Genes: WP_066014638.1 or WP_066016125.1

27. Butyrate transport via proton symport, reversible (periplasm) (BUTt2rpp)
   Butyrate (n-C4:0) [periplasm] + H+ [periplasm] <-> Butyrate (n-C4:0) [cytosol] + H+ [cytosol]
   Genes: WP_066015549.1 or WP_066015849.1

28. Butyrate transport via sodium symport (periplasm) (BUTt4pp)
   Butyrate (n-C4:0) [periplasm] + Sodium [periplasm] -> Butyrate (n-C4:0) [cytosol] + Sodium [cytosol]
   Genes: WP_066015849.1

29. Cellobiose transport via PEPPyr PTS (CELBpts)
   Phosphoenolpyruvate [cytosol] + Cellobiose [extracellular space] -> Pyruvate [cytosol] + 6pgg c [cytosol]
   Genes: WP_066014497.1 and WP_066014531.1 and WP_066016746.1

30. L-Cysteinylglycine (Cys-Gly) transport via ABC system (periplasm) (CGLYabcpp)
   ATP [cytosol] + H2O [cytosol] + Cys-Gly [periplasm] -> ADP [cytosol] + Cys-Gly [cytosol] + H+ [cytosol] + Phosphate [cytosol]

31. Choline transport via proton symport (periplasm) (CHLt2pp)
   Choline [periplasm] + H+ [periplasm] -> Choline [cytosol] + H+ [cytosol]
   Genes: WP_066014246.1

32. Chitobiose transport via PEP:Pyr PTS (periplasm) (CHTBSptspp)
   Phosphoenolpyruvate [cytosol] + N,N'-diacetylchitobiose [periplasm] -> Diacetylchitobiose-6-phosphate [cytosol] + Pyruvate [cytosol]
   Genes: WP_066017243.1

33. CO2 transporter via diffusion (periplasm) (CO2tpp)
   CO2 [periplasm] <-> CO2 [cytosol]
   Genes: none (spontaneous)

34. L-carnitine outward transport (H+ antiport) (CRNt2rpp)
   L-Carnitine [periplasm] + H+ [periplasm] <-> L-Carnitine [cytosol] + H+ [cytosol]
   Genes: WP_066013926.1 or WP_066017094.1 or WP_083232350.1

35. Carnitine/butyrobetaine antiporter (periplasm) (CRNt7pp)
   Gamma-butyrobetaine [cytosol] + L-Carnitine [periplasm] -> L-Carnitine [cytosol] + Gamma-butyrobetaine [periplasm]
   Genes: WP_066013479.1

36. Cytosine transport in via proton symport (periplasm) (CSNt2pp)
   Cytosine [periplasm] + H+ [periplasm] -> Cytosine [cytosol] + H+ [cytosol]
   Genes: WP_066015509.1

37. L-cysteine export via ABC system (cytoplasm to periplasm) (CYSabc2pp), EC 3.6.3.21
   ATP [cytosol] + L-Cysteine [cytosol] + H2O [cytosol] -> ADP [cytosol] + H+ [cytosol] + Phosphate [cytosol] + L-Cysteine [periplasm]
   Genes: WP_066013197.1 and WP_083232366.1

38. L-cysteine export via facilitated transport (CYStpp)
   L-Cysteine [cytosol] -> L-Cysteine [periplasm]
   Genes: WP_066013279.1

39. D-arabinose transport via proton antiport (periplasm) (DARBt3ipp)
   H+ [periplasm] + D Arabinose [cytosol] -> H+ [cytosol] + D Arabinose [periplasm]
   Genes: WP_066015708.1

40. Ethanol reversible transport via diffusion (periplasm) (ETOHtrpp)
   Ethanol [periplasm] <-> Ethanol [cytosol]
   Genes: none (spontaneous)

41. Fatty-acid--CoA ligase (isobutanoate transport via vectoral Co-A coupling) (FACOAL40It2pp)
   ATP [cytosol] + CoA [cytosol] + H+ [periplasm] + Isobutyrate [periplasm] -> AMP [cytosol] + H+ [cytosol] + Diphosphate [cytosol] + Isobutyryl-CoA [cytosol]
   Genes: WP_066016186.1

42. Fatty-acid--CoA ligase (butanoate transport via vectoral Co-A coupling) (FACOAL40t2pp)
   ATP [cytosol] + CoA [cytosol] + Butyrate (n-C4:0) [periplasm] + H+ [periplasm] -> AMP [cytosol] + Butanoyl-CoA [cytosol] + H+ [cytosol] + Diphosphate [cytosol]
   Genes: WP_066016186.1

43. Fatty-acid--CoA ligase (isovalerate transport via vectoral Co-A coupling) (FACOAL50It2pp)
   ATP [cytosol] + CoA [cytosol] + H+ [periplasm] + 3-Methylbutanoic acid [periplasm] -> AMP [cytosol] + H+ [cytosol] + Diphosphate [cytosol] + Isovaleryl-CoA [cytosol]
   Genes: WP_066016186.1

44. Formaldehyde transport via diffusion (periplasm) (FALDtpp)
   Formaldehyde [periplasm] <-> Formaldehyde [cytosol]
   Genes: none (spontaneous)

45. Iron (II) transport via ABC system (GTP) (periplasm) (FE2Gabcpp)
   GTP [cytosol] + H2O [cytosol] + Fe2+ [periplasm] -> Fe2+ [cytosol] + GDP [cytosol] + H+ [cytosol] + Phosphate [cytosol]
   Genes: WP_066013267.1

46. Iron (III) transport via ABC system (GTP) (periplasm) (FE3Gabcpp)
   GTP [cytosol] + H2O [cytosol] + Fe3+ [periplasm] -> Fe3+ [cytosol] + GDP [cytosol] + H+ [cytosol] + Phosphate [cytosol]
   Genes: WP_066013267.1

47. Formamide transport (FOAMtrpp)
   Formamide [cytosol] <-> Formamide [periplasm]

48. Fumarate transport via proton symport (3 H) (periplasm) (FUMt2_3pp)
   Fumarate [periplasm] + 3 H+ [periplasm] -> Fumarate [cytosol] + 3 H+ [cytosol]
   Genes: WP_066014440.1 or WP_066014457.1 or WP_066016171.1 or WP_066017574.1

49. Succinate:fumarate antiporter (periplasm) (SUCFUMtpp)
   Succinate [cytosol] + Fumarate [periplasm] <-> Fumarate [cytosol] + Succinate [periplasm]
   Genes: WP_066014440.1 or WP_066014457.1 or WP_066016171.1 or WP_066017574.1

50. Succintate transport via proton symport (3 H) (periplasm) (SUCCt2_3pp)
   3 H+ [periplasm] + Succinate [periplasm] -> 3 H+ [cytosol] + Succinate [cytosol]
   Genes: WP_066014457.1 or WP_066016171.1 or WP_066017574.1

51. Sn-glycerol-3-phosphocholine transport via ABC system (periplasm) (G3PCabcpp)
   ATP [cytosol] + H2O [cytosol] + Sn-Glycero-3-phosphocholine [periplasm] -> ADP [cytosol] + Sn-Glycero-3-phosphocholine [cytosol] + H+ [cytosol] + Phosphate [cytosol]

52. Sn-glycerol-3-phosphoglycerol transport via ABC system (periplasm) (G3PGabcpp)
   ATP [cytosol] + H2O [cytosol] + Glycerophosphoglycerol [periplasm] -> ADP [cytosol] + Glycerophosphoglycerol [cytosol] + H+ [cytosol] + Phosphate [cytosol]

53. Sn-glycerol-3-phosphoethanolamine transport via ABC system (periplasm) (G3PIabcpp)
   ATP [cytosol] + H2O [cytosol] + Sn-Glycero-3-phospho-1-inositol [periplasm] -> ADP [cytosol] + Sn-Glycero-3-phospho-1-inositol [cytosol] + H+ [cytosol] + Phosphate [cytosol]

54. Sn-glycerol-3-phosphoserine transport via ABC system (periplasm) (G3PSabcpp)
   ATP [cytosol] + H2O [cytosol] + Glycerophosphoserine [periplasm] -> ADP [cytosol] + Glycerophosphoserine [cytosol] + H+ [cytosol] + Phosphate [cytosol]

55. D-gluconate transport via proton symport, reversible (periplasm) (GLCNt2rpp)
   D-Gluconate [periplasm] + H+ [periplasm] <-> D-Gluconate [cytosol] + H+ [cytosol]
   Genes: WP_066014032.1 or WP_066017455.1

56. D-glucose transport via PEP:Pyr PTS (periplasm) (GLCptspp)
   Phosphoenolpyruvate [cytosol] + D-Glucose [periplasm] -> D-Glucose 6-phosphate [cytosol] + Pyruvate [cytosol]
   Genes: (WP_066015267.1 and WP_066017238.1) or (WP_066015267.1 and WP_066016029.1 and WP_066017238.1) or (WP_066015267.1 and WP_066016029.1 and WP_066017238.1 and WP_066017243.1)

57. D-glucarate transport via proton symport, reversible (periplasm) (GLCRt2rpp)
   D-Glucarate [periplasm] + H+ [periplasm] <-> D-Glucarate [cytosol] + H+ [cytosol]

58. L-glutamate transport via ABC system (periplasm) (GLUabcpp), EC 3.6.3.21
   ATP [cytosol] + H2O [cytosol] + L-Glutamate [periplasm] -> ADP [cytosol] + L-Glutamate [cytosol] + H+ [cytosol] + Phosphate [cytosol]
   Genes: WP_066014917.1 and WP_066014941.1 and WP_066014942.1 and WP_083232537.1

59. 4-aminobutyrate/glutamate antiport (periplasm) (GLUABUTt7pp)
   4-Aminobutanoate [cytosol] + L-Glutamate [periplasm] <-> L-Glutamate [cytosol] + 4-Aminobutanoate [periplasm]
   Genes: WP_083232675.1

60. L-glutamate transport via proton symport, reversible (periplasm) (GLUt2rpp)
   L-Glutamate [periplasm] + H+ [periplasm] <-> L-Glutamate [cytosol] + H+ [cytosol]
   Genes: WP_066014638.1 or WP_066016125.1

61. Na+/glutamate symport (periplasm) (GLUt4pp)
   L-Glutamate [periplasm] + Sodium [periplasm] -> L-Glutamate [cytosol] + Sodium [cytosol]
   Genes: WP_066013151.1

62. Glycine betaine transport via proton symport (periplasm) (GLYBt2pp)
   Glycine betaine [periplasm] + H+ [periplasm] -> Glycine betaine [cytosol] + H+ [cytosol]
   Genes: WP_066013926.1

63. Sn-Glycerol 2-phosphate transport via ABC system (periplasm) (GLYC2Pabcpp)
   ATP [cytosol] + H2O [cytosol] + Glycerol 2-phosphate [periplasm] -> ADP [cytosol] + Glycerol 2-phosphate [cytosol] + H+ [cytosol] + Phosphate [cytosol]

64. Glycerol transport via channel (periplasm) (GLYCtpp)
   Glycerol [cytosol] <-> Glycerol [periplasm]
   Genes: none (spontaneous)

65. Glycine transport in via sodium symport (periplasm) (GLYt4pp)
   Glycine [periplasm] + Sodium [periplasm] -> Glycine [cytosol] + Sodium [cytosol]
   Genes: WP_066016010.1

66. Guanine transport in via proton symport (periplasm) (GUAt2pp)
   Guanine [periplasm] + H+ [periplasm] -> Guanine [cytosol] + H+ [cytosol]
   Genes: WP_066013097.1

67. H2O transport via diffusion (periplasm) (H2Otpp)
   H2O [periplasm] <-> H2O [cytosol]
   Genes: WP_066017779.1 (can also be spontaneous)

68. H2s transport (periplasm) (H2St1pp)
   Hydrogen sulfide [cytosol] -> Hydrogen sulfide [periplasm]
   Genes: none (spontaneous)

69. Hydrogen transport diffusion (periplasm) (H2tpp)
   H2 [periplasm] <-> H2 [cytosol]
   Genes: none (spontaneous)

70. Hexanoate transport via proton symport, reversible (periplasm) (HEXt2rpp)
   H+ [periplasm] + Hexanoate (n-C6:0) [periplasm] <-> H+ [cytosol] + Hexanoate (n-C6:0) [cytosol]
   Genes: WP_066015549.1

71. L-histidine transport via ABC system (periplasm) (HISabcpp), EC 3.6.3.21
   ATP [cytosol] + H2O [cytosol] + L-Histidine [periplasm] -> ADP [cytosol] + H+ [cytosol] + L-Histidine [cytosol] + Phosphate [cytosol]
   Genes: WP_066014917.1 and WP_066014941.1 and WP_066014942.1 and WP_083232537.1

72. L-homoserineserine efflux via proton symport (HOMt2pp)
   L-Homoserine [cytosol] + H+ [periplasm] -> H+ [cytosol] + L-Homoserine [periplasm]
   Genes: WP_083232787.1

73. 3-(3-hydroxyphenyl)propionate transport via proton symport, reversible (periplasm) (HPPPNt2rpp)
   3-(3-hydroxy-phenyl)propionate [periplasm] + H+ [periplasm] <-> 3-(3-hydroxy-phenyl)propionate [cytosol] + H+ [cytosol]

74. Hypoxanthine transport in via proton symport (periplasm) (HXANt2pp)
   H+ [periplasm] + Hypoxanthine [periplasm] -> H+ [cytosol] + Hypoxanthine [cytosol]
   Genes: WP_066013097.1

75. L-isoleucine transport via ABC system (periplasm) (ILEabcpp)
   ATP [cytosol] + H2O [cytosol] + L-Isoleucine [periplasm] -> ADP [cytosol] + H+ [cytosol] + L-Isoleucine [cytosol] + Phosphate [cytosol]
   Genes: (WP_066014917.1 and WP_066014941.1 and WP_066014942.1 and WP_083232537.1) or (WP_066013286.1 and WP_066013290.1 and WP_066013292.1 and WP_066013369.1 and WP_066013371.1)

76. L-isoleucine reversible transport via proton symport (periplasm) (ILEt2rpp)
   H+ [periplasm] + L-Isoleucine [periplasm] <-> H+ [cytosol] + L-Isoleucine [cytosol]
   Genes: WP_083232361.1

77. Indole transport via proton symport, irreversible (periplasm) (INDOLEt2pp)
   H+ [cytosol] + Indole [cytosol] -> H+ [periplasm] + Indole [periplasm]
   Genes: WP_066016999.1 or (WP_066016999.1 and WP_066017000.1) or (WP_066016999.1 and WP_066017000.1 and WP_066018053.1)

78. Na+/myo-inositol symporter (periplasm) (INOSTt4pp)
   Myo-Inositol [periplasm] + Sodium [periplasm] -> Myo-Inositol [cytosol] + Sodium [cytosol]
   Genes: WP_066016563.1

79. L-alanyl-D-glutamate transport in via proton symport (periplasm) (LALADGLUtpp)
   L-alanine-D-glutamate [periplasm] + H+ [periplasm] -> L-alanine-D-glutamate [cytosol] + H+ [cytosol]
   Genes: WP_066016766.1

80. L-alanyl-L-glutamate transport in via proton symport (periplasm) (LALALGLUtpp)
   L-alanine-L-glutamate [periplasm] + H+ [periplasm] -> L-alanine-L-glutamate [cytosol] + H+ [cytosol]
   Genes: WP_066016766.1

81. L-leucine transport via ABC system (periplasm) (LEUabcpp)
   ATP [cytosol] + H2O [cytosol] + L-Leucine [periplasm] -> ADP [cytosol] + H+ [cytosol] + L-Leucine [cytosol] + Phosphate [cytosol]
   Genes: (WP_066013290.1 and WP_066013292.1 and WP_066013369.1 and WP_066013371.1) or (WP_066014917.1 and WP_066014941.1 and WP_066014942.1 and WP_083232537.1) or (WP_066013286.1 and WP_066013290.1 and WP_066013292.1 and WP_066013369.1 and WP_066013371.1)

82. L-leucine reversible transport via proton symport (periplasm) (LEUt2rpp)
   H+ [periplasm] + L-Leucine [periplasm] <-> H+ [cytosol] + L-Leucine [cytosol]
   Genes: WP_083232361.1

83. Malate transport via proton symport (3 H) (periplasm) (MALt2_3pp)
   3 H+ [periplasm] + L-Malate [periplasm] -> 3 H+ [cytosol] + L-Malate [cytosol]
   Genes: WP_066014457.1 or WP_066016171.1 or WP_066017574.1

84. Maltose transport via ABC system (periplasm) (MALTabcpp), EC 3.6.3.19
   ATP [cytosol] + H2O [cytosol] + Maltose [periplasm] -> ADP [cytosol] + H+ [cytosol] + Maltose [cytosol] + Phosphate [cytosol]
   Genes: (WP_020581754.1 and WP_066014861.1 and WP_066014862.1 and WP_066015728.1) or (WP_066014861.1 and WP_066014862.1 and WP_066015725.1 and WP_066015728.1)

85. Maltohexaose transport via ABC system (periplasm) (MALTHXabcpp)
   ATP [cytosol] + H2O [cytosol] + Maltohexaose [periplasm] -> ADP [cytosol] + H+ [cytosol] + Maltohexaose [cytosol] + Phosphate [cytosol]
   Genes: (WP_020581754.1 and WP_066014861.1 and WP_066014862.1 and WP_066015728.1) or (WP_066014861.1 and WP_066014862.1 and WP_066015725.1 and WP_066015728.1)

86. Maltopentaose transport via ABC system (periplasm) (MALTPTabcpp)
   ATP [cytosol] + H2O [cytosol] + Maltopentaose [periplasm] -> ADP [cytosol] + H+ [cytosol] + Maltopentaose [cytosol] + Phosphate [cytosol]
   Genes: (WP_020581754.1 and WP_066014861.1 and WP_066014862.1 and WP_066015728.1) or (WP_066014861.1 and WP_066014862.1 and WP_066015725.1 and WP_066015728.1)

87. Maltotriose transport via ABC system (periplasm) (MALTTRabcpp), EC 3.6.3
   ATP [cytosol] + H2O [cytosol] + Maltotriose [periplasm] -> ADP [cytosol] + H+ [cytosol] + Maltotriose [cytosol] + Phosphate [cytosol]
   Genes: (WP_020581754.1 and WP_066014861.1 and WP_066014862.1 and WP_066015728.1) or (WP_066014861.1 and WP_066014862.1 and WP_066015725.1 and WP_066015728.1)

88. Maltotetraose transport via ABC system (periplasm) (MALTTTRabcpp), EC 3.6.3
   ATP [cytosol] + H2O [cytosol] + Maltotetraose [periplasm] -> ADP [cytosol] + H+ [cytosol] + Maltotetraose [cytosol] + Phosphate [cytosol]
   Genes: (WP_020581754.1 and WP_066014861.1 and WP_066014862.1 and WP_066015728.1) or (WP_066014861.1 and WP_066014862.1 and WP_066015725.1 and WP_066015728.1)